right bundle branch block
Mus musculus, Rat Genome Database disease ontology annotations

Identifier: DOID:13209
Synonyms: right bundle branch blocks; right bundle branch block with left posterior fascicular block
Parent terms: is a heart conduction disease; is a Bundle-Branch Block
Evidence codes: ISO sequence orthology

Genes annotated directly (3):
- Kdm5b (lysine demethylase 5B): ISO from ClinVar
- Scn5a (sodium channel, voltage-gated, type V, alpha): ISO from ClinVar PMID:20129283
- Snrnp200 (small nuclear ribonucleoprotein 200 (U5)): ISO from ClinVar
